L-proline degradation into L-glutamate in Suillus luteus UH-Slu-Lm8-n1

Class: Amino-acid degradation. Proteins placed by automatic annotation (unreviewed entries).

Sub-pathway: L-glutamate from L-proline
Step 2 of 2: L-glutamate gamma-semialdehyde dehydrogenase (EC 1.2.1.88). Genes: CY34DRAFT_584611 (A0A0D0BFM6)
  L-glutamate 5-semialdehyde + NAD(+) + H2O = L-glutamate + NADH + 2 H(+) [RHEA:30235]
